# Porphyrin metabolism - Bacillus weihaiensis
KEGG pathway bwh00860
Organism: Bacillus weihaiensis (Prokaryotes > Bacteria > Bacilli > Bacillus)
Projected from a reference pathway through KEGG orthologs, so not all of it need apply to this organism.
Class: Metabolism > Metabolism of cofactors and vitamins

Porphyrins are a group of chemical compounds with the backbone ring structure consisting of four linked pyrrole units. Metal complexes of porphyrins, as well as those of corrinoids with the one-carbon shorter ring structure, play important biological roles. They include iron-containing heme, magnesium-containing chlorophyll, nickel-containing coenzyme F430 and cobalt-containing cobamide (such as vitamin B12 coenzyme) as shown in this map.

Cobalamin biosynthesis, cobyrinate a,c-diamide => cobalamin (module M00122, complete in this genome):
1. Cob(II)yrinate a,c diamide => Adenosyl cobyrinate a,c diamide. 2 ATP + 2 Cob(II)yrinate a,c diamide + [Reduced NADPH---hemoprotein reductase] <=> 2 Triphosphate + 2 Adenosyl cobyrinate a,c diamide + [Oxidized NADPH---hemoprotein reductase] (R12184, EC 2.5.1.17). Catalysed by cob(I)alamin adenosyltransferase: A9C19_07265; cob(I)alamin adenosyltransferase: A9C19_10000.
2. Adenosyl cobyrinate a,c diamide => Adenosyl cobyrinate hexaamide. Adenosyl cobyrinate a,c diamide + 4 L-Glutamine + 4 ATP + 4 H2O <=> Adenosyl cobyrinate hexaamide + 4 L-Glutamate + 4 Orthophosphate + 4 ADP (R05225, EC 6.3.5.10). Catalysed by adenosylcobyric acid synthase: A9C19_10110.
3. Adenosyl cobyrinate hexaamide => Adenosyl cobinamide. ATP + Adenosyl cobyrinate hexaamide + (R)-1-Aminopropan-2-ol <=> ADP + Orthophosphate + Adenosyl cobinamide (R07302, EC 6.3.1.10). Catalysed by adenosylcobinamide-phosphate synthase: A9C19_10025.
4. Adenosyl cobinamide => Adenosyl cobinamide phosphate. Adenosyl cobinamide + ATP <=> Adenosyl cobinamide phosphate + ADP (R05221, EC 2.7.1.156). Catalysed by adenosylcobinamide kinase / adenosylcobinamide-phosphate guanylyltransferase: A9C19_10035, A9C19_10050. Alternatively: Adenosyl cobinamide + GTP <=> Adenosyl cobinamide phosphate + GDP (R06558, EC 2.7.1.156). Catalysed by adenosylcobinamide kinase / adenosylcobinamide-phosphate guanylyltransferase: A9C19_10035, A9C19_10050.
  Alternative to steps 3-4: Adenosyl cobyrinate hexaamide => Adenosyl cobinamide phosphate. Adenosyl cobyrinate hexaamide + D-1-Aminopropan-2-ol O-phosphate + ATP <=> Adenosyl cobinamide phosphate + ADP + Orthophosphate (R06529, EC 6.3.1.10). Catalysed by adenosylcobinamide-phosphate synthase: A9C19_10025.
5. Adenosyl cobinamide phosphate => Adenosine-GDP-cobinamide. Adenosyl cobinamide phosphate + GTP <=> Adenosine-GDP-cobinamide + Diphosphate (R05222, EC 2.7.7.62). Catalysed by adenosylcobinamide kinase / adenosylcobinamide-phosphate guanylyltransferase: A9C19_10035, A9C19_10050.
6. New starting compound: Dimethylbenzimidazole => N1-(5-Phospho-alpha-D-ribosyl)-5,6-dimethylbenzimidazole. Nicotinate D-ribonucleotide + Dimethylbenzimidazole <=> Nicotinate + N1-(5-Phospho-alpha-D-ribosyl)-5,6-dimethylbenzimidazole + H+ (R04148, EC 2.4.2.21). Catalysed by nicotinate-nucleotide--dimethylbenzimidazole phosphoribosyltransferase: A9C19_10005.
7. N1-(5-Phospho-alpha-D-ribosyl)-5,6-dimethylbenzimidazole => alpha-Ribazole. N1-(5-Phospho-alpha-D-ribosyl)-5,6-dimethylbenzimidazole + H2O <=> alpha-Ribazole + Orthophosphate (R04594, EC 3.1.3.73). Catalysed by alpha-ribazole phosphatase: A9C19_10045.
8. Adenosine-GDP-cobinamide + alpha-Ribazole => Cobamide coenzyme. Cobamide coenzyme + GMP <=> Adenosine-GDP-cobinamide + alpha-Ribazole (R05223, EC 2.7.8.26). Catalysed by adenosylcobinamide-GDP ribazoletransferase: A9C19_10040.

Heme biosynthesis, bacteria, glutamyl-tRNA => coproporphyrin III => heme (module M00926, complete in this genome):
1. L-Glutamyl-tRNA(Glu) => (S)-4-Amino-5-oxopentanoate. L-Glutamyl-tRNA(Glu) + NADPH + H+ <=> (S)-4-Amino-5-oxopentanoate + tRNA(Glu) + NADP+ (R04109, EC 1.2.1.70). Catalysed by glutamyl-tRNA reductase: A9C19_05280.
2. (S)-4-Amino-5-oxopentanoate => 5-Aminolevulinate. 5-Aminolevulinate <=> (S)-4-Amino-5-oxopentanoate (R02272, EC 5.4.3.8). Catalysed by glutamate-1-semialdehyde 2,1-aminomutase: A9C19_16730, A9C19_05305.
3. 5-Aminolevulinate => Porphobilinogen. 2 5-Aminolevulinate <=> Porphobilinogen + 2 H2O (R00036, EC 4.2.1.24). Catalysed by porphobilinogen synthase: A9C19_05300.
4. Porphobilinogen => Hydroxymethylbilane. 4 Porphobilinogen + H2O <=> Hydroxymethylbilane + 4 Ammonia (R00084, EC 2.5.1.61). Catalysed by hydroxymethylbilane synthase: A9C19_05290.
5. Hydroxymethylbilane => Uroporphyrinogen III. Hydroxymethylbilane <=> Uroporphyrinogen III + H2O (R03165, EC 4.2.1.75). Catalysed by uroporphyrinogen-III synthase: A9C19_00155, A9C19_05295.
6. Uroporphyrinogen III => Coproporphyrinogen III. Uroporphyrinogen III <=> Coproporphyrinogen III + 4 CO2 (R03197, EC 4.1.1.37). Catalysed by uroporphyrinogen decarboxylase: A9C19_15420.
7. Coproporphyrinogen III => Coproporphyrin III. Coproporphyrinogen III + 3 Oxygen <=> Coproporphyrin III + 3 Hydrogen peroxide (R04178, EC 1.3.3.15). Catalysed by protoporphyrinogen/coproporphyrinogen III oxidase: A9C19_03785.
8. Coproporphyrin III => Fe-coproporphyrin III. Fe-coproporphyrin III + 2 H+ <=> Coproporphyrin III + Fe2+ (R11329, EC 4.99.1.9). Catalysed by protoporphyrin/coproporphyrin ferrochelatase: A9C19_15415.
9. Fe-coproporphyrin III => Heme. Fe-coproporphyrin III + 2 Hydrogen peroxide <=> Heme + 2 CO2 + 4 H2O (R11522, EC 1.3.98.5). Catalysed by hydrogen peroxide-dependent heme synthase: A9C19_00345.

Siroheme biosynthesis, glutamyl-tRNA => siroheme (module M00846, complete in this genome):
1. L-Glutamyl-tRNA(Glu) => (S)-4-Amino-5-oxopentanoate. Reaction R04109 (A9C19_05280), as in step 1 of module M00926.
2. (S)-4-Amino-5-oxopentanoate => 5-Aminolevulinate. Reaction R02272 (A9C19_16730, A9C19_05305), as in step 2 of module M00926.
3. 5-Aminolevulinate => Porphobilinogen. Reaction R00036 (A9C19_05300), as in step 3 of module M00926.
4. Porphobilinogen => Hydroxymethylbilane. Reaction R00084 (A9C19_05290), as in step 4 of module M00926.
5. Hydroxymethylbilane => Uroporphyrinogen III. Reaction R03165 (A9C19_00155, A9C19_05295), as in step 5 of module M00926.
6. Uroporphyrinogen III => Precorrin 2. 2 S-Adenosyl-L-methionine + Uroporphyrinogen III <=> 2 S-Adenosyl-L-homocysteine + Precorrin 2 (R03194, EC 2.1.1.107). Catalysed by uroporphyrin-III C-methyltransferase: A9C19_11430, A9C19_10115.
7. Precorrin 2 => Sirohydrochlorin. Precorrin 2 + NAD+ <=> Sirohydrochlorin + NADH + H+ (R03947, EC 1.3.1.76). Catalysed by precorrin-2 dehydrogenase: A9C19_11420.
8. Sirohydrochlorin => Siroheme. Siroheme + 2 H+ <=> Fe2+ + Sirohydrochlorin (R02864, EC 4.99.1.4). Catalysed by sirohydrochlorin ferrochelatase: A9C19_11425.

Cobalamin biosynthesis, anaerobic, uroporphyrinogen III => sirohydrochlorin => cobyrinate a,c-diamide (module M00924, partly present):
1. Uroporphyrinogen III => Precorrin 2. Reaction R03194 (A9C19_11430, A9C19_10115), as in step 6 of module M00846.
2. Precorrin 2 => Sirohydrochlorin. Reaction R03947 (A9C19_11420), as in step 7 of module M00846.
3. Sirohydrochlorin => Cobalt-sirohydrochlorin. Sirohydrochlorin + Cobalt ion <=> Cobalt-sirohydrochlorin + 2 H+ (R05807, EC 4.99.1.3). Catalysed by sirohydrochlorin cobaltochelatase: A9C19_10065.
4. Cobalt-sirohydrochlorin => Cobalt-factor III. Cobalt-sirohydrochlorin + S-Adenosyl-L-methionine <=> Cobalt-factor III + S-Adenosyl-L-homocysteine (R05808, EC 2.1.1.151). Catalysed by precorrin-2/cobalt-factor-2 C20-methyltransferase: A9C19_10090.
5. Cobalt-factor III => Cobalt-precorrin 4. S-Adenosyl-L-methionine + Cobalt-factor III + Reduced acceptor <=> S-Adenosyl-L-homocysteine + Cobalt-precorrin 4 + Acceptor (R11580, EC 2.1.1.272). Catalysed by cobalt-factor III methyltransferase: A9C19_10060.
6. Cobalt-precorrin 4 => Cobalt-precorrin 5A. Cobalt-precorrin 4 + S-Adenosyl-L-methionine <=> Cobalt-precorrin 5A + S-Adenosyl-L-homocysteine (R05810, EC 2.1.1.271). Catalysed by precorrin-4/cobalt-precorrin-4 C11-methyltransferase: A9C19_10095.
7. Cobalt-precorrin 5A => Cobalt-precorrin 5B. Cobalt-precorrin 5A + H2O <=> Cobalt-precorrin 5B + Acetaldehyde (R07772, EC 3.7.1.12). Catalysed by cobalt-precorrin 5A hydrolase: A9C19_10100.
8. Cobalt-precorrin 5B => Cobalt-precorrin 6. Cobalt-precorrin 5B + S-Adenosyl-L-methionine <=> Cobalt-precorrin 6 + S-Adenosyl-L-homocysteine (R07773, EC 2.1.1.195). Catalysed by cobalt-precorrin-5B (C1)-methyltransferase: A9C19_10080.
9. Cobalt-precorrin 6 => Cobalt-dihydro-precorrin 6. Cobalt-precorrin 6 + NADH + H+ <=> Cobalt-dihydro-precorrin 6 + NAD+ (R05812, EC 1.3.1.106). Catalysed by precorrin-6A/cobalt-precorrin-6A reductase: A9C19_10070.
10. Cobalt-dihydro-precorrin 6 => Cobalt-precorrin 7. Cobalt-dihydro-precorrin 6 + S-Adenosyl-L-methionine <=> Cobalt-precorrin 7 + S-Adenosyl-L-homocysteine + CO2 (R07774, EC 2.1.1.196). Catalysed by precorrin-6B C5,15-methyltransferase / cobalt-precorrin-6B C5,C15-methyltransferase: A9C19_10085.
11. Cobalt-precorrin 7 => Cobalt-precorrin 8. Cobalt-precorrin 7 + S-Adenosyl-L-methionine <=> Cobalt-precorrin 8 + S-Adenosyl-L-homocysteine (R07775, EC 2.1.1.289). Catalysed by precorrin-6B C5,15-methyltransferase / cobalt-precorrin-6B C5,C15-methyltransferase: A9C19_10085.
12. Cobalt-precorrin 8 <=> Cobyrinate (R05814, EC 5.4.99.60). Catalysed by precorrin-8X/cobalt-precorrin-8 methylmutase: A9C19_10075.
13. Cobyrinate => Cob(II)yrinate a,c diamide. Cobyrinate + 2 L-Glutamine + 2 ATP + 2 H2O <=> Cob(II)yrinate a,c diamide + 2 L-Glutamate + 2 ADP + 2 Orthophosphate (R05815, EC 6.3.5.11). Catalysed by cobyrinic acid a,c-diamide synthase: A9C19_10105.

Heme biosynthesis, plants and bacteria, glutamate => heme (module M00121, partly present):
1. L-Glutamate => L-Glutamyl-tRNA(Glu). Reaction R05578. No gene is listed for this step.
2. L-Glutamyl-tRNA(Glu) => (S)-4-Amino-5-oxopentanoate. Reaction R04109 (A9C19_05280), as in step 1 of module M00926.
3. (S)-4-Amino-5-oxopentanoate => 5-Aminolevulinate. Reaction R02272 (A9C19_16730, A9C19_05305), as in step 2 of module M00926.
4. 5-Aminolevulinate => Porphobilinogen. Reaction R00036 (A9C19_05300), as in step 3 of module M00926.
5. Porphobilinogen => Hydroxymethylbilane. Reaction R00084 (A9C19_05290), as in step 4 of module M00926.
6. Hydroxymethylbilane => Uroporphyrinogen III. Reaction R03165 (A9C19_00155, A9C19_05295), as in step 5 of module M00926.
7. Uroporphyrinogen III => Coproporphyrinogen III. Reaction R03197 (A9C19_15420), as in step 6 of module M00926.
8. Coproporphyrinogen III => Protoporphyrinogen IX. Coproporphyrinogen III + 2 S-Adenosyl-L-methionine <=> Protoporphyrinogen IX + 2 CO2 + 2 L-Methionine + 2 5'-Deoxyadenosine (R06895, EC 1.3.98.3). Catalysed by oxygen-independent coproporphyrinogen III oxidase: A9C19_15725, A9C19_05950.
9. Protoporphyrinogen IX => Protoporphyrin. Protoporphyrinogen IX + 3 Oxygen <=> Protoporphyrin + 3 Hydrogen peroxide (R03222, EC 1.3.3.4). Catalysed by protoporphyrinogen/coproporphyrinogen III oxidase: A9C19_03785.
10. Protoporphyrin => Heme. Protoporphyrin + Fe2+ <=> Heme + 2 H+ (R00310, EC 4.98.1.1). Catalysed by protoporphyrin/coproporphyrin ferrochelatase: A9C19_15415.

Cobalamin biosynthesis, aerobic, uroporphyrinogen III => precorrin 2 => cobyrinate a,c-diamide (module M00925, partly present):
1. Uroporphyrinogen III => Precorrin 2. Reaction R03194 (A9C19_11430, A9C19_10115), as in step 6 of module M00846.
2. Precorrin 2 => Precorrin 3A. S-Adenosyl-L-methionine + Precorrin 2 <=> S-Adenosyl-L-homocysteine + Precorrin 3A + H+ (R03948, EC 2.1.1.130). Catalysed by precorrin-2/cobalt-factor-2 C20-methyltransferase: A9C19_10090.
3. Precorrin 3A => Precorrin 3B. Reaction R05217. No gene is listed for this step.
4. Precorrin 3B => Precorrin 4. Reaction R05180. No gene is listed for this step.
5. Precorrin 4 => Precorrin 5. S-Adenosyl-L-methionine + Precorrin 4 <=> S-Adenosyl-L-homocysteine + Precorrin 5 (R05181, EC 2.1.1.133). Catalysed by precorrin-4/cobalt-precorrin-4 C11-methyltransferase: A9C19_10095.
6. Precorrin 5 => Precorrin 6X. Reaction R05219. No gene is listed for this step.
7. Precorrin 6X => Precorrin 6Y. Precorrin 6Y + NADP+ <=> Precorrin 6X + NADPH + H+ (R05150, EC 1.3.1.54). Catalysed by precorrin-6A/cobalt-precorrin-6A reductase: A9C19_10070.
8. Precorrin 6Y => Precorrin 8X. 2 S-Adenosyl-L-methionine + Precorrin 6Y <=> 2 S-Adenosyl-L-homocysteine + Precorrin 8X + CO2 (R05149, EC 2.1.1.132). Catalysed by precorrin-6B C5,15-methyltransferase / cobalt-precorrin-6B C5,C15-methyltransferase: A9C19_10085.
9. Precorrin 8X <=> Hydrogenobyrinate (R05177, EC 5.4.99.61). Catalysed by precorrin-8X/cobalt-precorrin-8 methylmutase: A9C19_10075.
10. Hydrogenobyrinate => Hydrogenobyrinate a,c diamide. Hydrogenobyrinate + 2 L-Glutamine + 2 ATP + 2 H2O <=> Hydrogenobyrinate a,c diamide + 2 Orthophosphate + 2 L-Glutamate + 2 ADP (R05224, EC 6.3.5.9). Catalysed by cobyrinic acid a,c-diamide synthase: A9C19_10105.
11. Hydrogenobyrinate a,c diamide => Cob(II)yrinate a,c diamide. Reaction R05227. No gene is listed for this step.

Further reactions:
  Cob(I)yrinate a,c diamide => Adenosyl cobyrinate a,c diamide. Cob(I)yrinate a,c diamide + ATP <=> Adenosyl cobyrinate a,c diamide + Triphosphate (R05220, EC 2.5.1.17). Catalysed by cob(I)alamin adenosyltransferase: A9C19_07265; cob(I)alamin adenosyltransferase: A9C19_10000.
  Uroporphyrinogen I => Coproporphyrinogen I. Uroporphyrinogen I <=> Coproporphyrinogen I + 4 CO2 (R04972, EC 4.1.1.37). Catalysed by uroporphyrinogen decarboxylase: A9C19_15420.
  Heme => Heme O. Heme + H2O + trans,trans-Farnesyl diphosphate <=> Heme O + Diphosphate (R07411, EC 2.5.1.141). Catalysed by heme o synthase: A9C19_11835.
  Heme O => Heme A. Heme O + H2O + 2 Acceptor <=> Heme A + 2 Reduced acceptor (R07412, EC 1.17.99.9). Catalysed by heme a synthase: A9C19_11840.
  Heme => 5-Oxo-delta-bilirubin + Fe2+. Heme + 5 Reduced acceptor + 4 Oxygen <=> 5-Oxo-delta-bilirubin + Fe2+ + Formaldehyde + 5 Acceptor + 4 H2O (R10468, EC 1.14.99.48). Catalysed by heme oxygenase (staphylobilin-producing): A9C19_20435.
  Cob(I)alamin => Cobamide coenzyme. ATP + Cob(I)alamin <=> Triphosphate + Cobamide coenzyme (R01492, EC 2.5.1.17). Catalysed by cob(I)alamin adenosyltransferase: A9C19_07265; cob(I)alamin adenosyltransferase: A9C19_10000.
  L-Threonine O-3-phosphate => D-1-Aminopropan-2-ol O-phosphate. L-Threonine O-3-phosphate <=> D-1-Aminopropan-2-ol O-phosphate + CO2 (R06530, EC 4.1.1.81). Catalysed by threonine-phosphate decarboxylase: A9C19_10030.
  Cobinamide => Adenosyl cobinamide. ATP + Cobinamide <=> Triphosphate + Adenosyl cobinamide (R07268, EC 2.5.1.17). Catalysed by cob(I)alamin adenosyltransferase: A9C19_07265; cob(I)alamin adenosyltransferase: A9C19_10000.

Modules complete in this genome:
  Cobalamin biosynthesis, cobyrinate a,c-diamide => cobalamin (M00122)
  Siroheme biosynthesis, glutamyl-tRNA => siroheme (M00846)
  Heme biosynthesis, bacteria, glutamyl-tRNA => coproporphyrin III => heme (M00926)
